EMBL GEMs Chryseobacterium scophthalmum DSM 16779: Transport, extracellular
Organism: Chryseobacterium scophthalmum DSM 16779
44 reactions and 18 genes.
The model file names no subsystems; reactions are grouped by the subsystem or pathway that their identifiers have in BiGG, VMH, KEGG or MetaCyc, so a group may be only a fragment of its pathway.

reaction | equation | compartment | EC | gene rule | PMID
ACALDt: Acetaldehyde reversible transport | Acetaldehyde [extracellular space] <-> Acetaldehyde [cytosol] | several | - | none (spontaneous) | -
AKGt2r: 2 oxoglutarate reversible transport via symport | 2-Oxoglutarate [extracellular space] + H+ [extracellular space] <-> 2-Oxoglutarate [cytosol] + H+ [cytosol] | several | - | WP_074228211.1 or WP_074228389.1 | -
ARGt2r: L arganine reversible transport via proton symport | L-Arginine [extracellular space] + H+ [extracellular space] -> L-Arginine [cytosol] + H+ [cytosol] | several | - | WP_074228187.1 | -
ARGt5r: ARGtiDF | L-Arginine [extracellular space] <-> L-Arginine [cytosol] | several | - | WP_074228187.1 | -
ASPt2_2: Aspartate transport via proton symport (2 H) | L-Aspartate [extracellular space] + 2 H+ [extracellular space] -> L-Aspartate [cytosol] + 2 H+ [cytosol] | several | - | WP_074230233.1 | -
BZt: Benzoate transport (diffusion) | Benzoate [extracellular space] <-> Benzoate [cytosol] | several | - | none (spontaneous) | -
CO2t: CO2 transporter via diffusion | CO2 [extracellular space] <-> CO2 [cytosol] | several | - | none (spontaneous) | -
DADNt2: Deoxyadenosine transport in via proton symport | Deoxyadenosine [extracellular space] + H+ [extracellular space] -> Deoxyadenosine [cytosol] + H+ [cytosol] | several | - | WP_074229093.1 | -
DCYTt2: Deoxycytidine transport in via proton symport | Deoxycytidine [extracellular space] + H+ [extracellular space] -> Deoxycytidine [cytosol] + H+ [cytosol] | several | - | WP_074229093.1 | -
DGSNt2: Deoxyguanosine transport in via proton symport | Deoxyguanosine [extracellular space] + H+ [extracellular space] -> Deoxyguanosine [cytosol] + H+ [cytosol] | several | - | WP_074229093.1 | -
DINSt2: Deoxyinosine transport in via proton symport | Deoxyinosine [extracellular space] + H+ [extracellular space] -> Deoxyinosine [cytosol] + H+ [cytosol] | several | - | WP_074229093.1 | -
D_LACt2: D lactate transport via proton symport | H+ [extracellular space] + D-Lactate [extracellular space] <-> H+ [cytosol] + D-Lactate [cytosol] | several | - | - | -
DRIBabc: Deoxyribose transport via ABC system | ATP [cytosol] + H2O [cytosol] + Deoxyribose [extracellular space] -> ADP [cytosol] + H+ [cytosol] + Phosphate [cytosol] + Deoxyribose [cytosol] | several | - | - | -
DURIt2: Deoxyuridine transport in via proton symport | Deoxyuridine [extracellular space] + H+ [extracellular space] -> Deoxyuridine [cytosol] + H+ [cytosol] | several | - | WP_074229093.1 | -
ETHAt: Ethanolamine transport via diffusion  extracellular | Ethanolamine [extracellular space] <-> Ethanolamine [cytosol] | several | - | - | -
FUCt: L-fucose transport via proton symport | L-Fucose [extracellular space] + H+ [extracellular space] <-> L-Fucose [cytosol] + H+ [cytosol] | several | - | WP_074228338.1 | -
FUMt2_2: Fumarate transport via proton symport (2 H) | Fumarate [extracellular space] + 2 H+ [extracellular space] -> Fumarate [cytosol] + 2 H+ [cytosol] | several | - | WP_074230233.1 | -
GLCt2: D-glucose transport in via proton symport | D-Glucose [extracellular space] + H+ [extracellular space] -> D-Glucose [cytosol] + H+ [cytosol] | several | - | WP_074228785.1 | -
GLYALDt: Glyceraldehyde facilitated diffusion | D-Glyceraldehyde [extracellular space] <-> D-Glyceraldehyde [cytosol] | several | - | - | -
GLYCLTt2r: Glycolate transport via proton symport, reversible | Glycolate [extracellular space] + H+ [extracellular space] <-> Glycolate [cytosol] + H+ [cytosol] | several | - | - | -
GSNt2: Guanosine transport in via proton symport | Guanosine [extracellular space] + H+ [extracellular space] -> Guanosine [cytosol] + H+ [cytosol] | several | - | WP_074229093.1 | -
GTHRDt2: Glutathione transport | Reduced glutathione [extracellular space] -> Reduced glutathione [cytosol] | several | - | - | -
H2Ot: H2O transport via diffusion | H2O [extracellular space] <-> H2O [cytosol] | several | - | WP_074230044.1 (can also be spontaneous) | -
H2St | Hydrogen sulfide [extracellular space] <-> Hydrogen sulfide [cytosol] | several | - | none (spontaneous) | -
Kt2r: Potassium reversible transport  via proton symport | H+ [extracellular space] + Potassium [extracellular space] -> H+ [cytosol] + Potassium [cytosol] | several | - | WP_074229840.1 | -
LCTSt: Lactose transport via proton symport | H+ [extracellular space] + Lactose [extracellular space] <-> H+ [cytosol] + Lactose [cytosol] | several | - | - | -
LYSt5r: LYStiDF | L-Lysine [extracellular space] <-> L-Lysine [cytosol] | several | - | WP_074228187.1 | -
MALt2_2: Malate transport via proton symport (2 H) | 2 H+ [extracellular space] + L-Malate [extracellular space] -> 2 H+ [cytosol] + L-Malate [cytosol] | several | - | WP_074230233.1 | -
NACt: Nicotinic acid transport | Nicotinate [extracellular space] -> Nicotinate [cytosol] | several | - | - | -
NAt3_1: Sodium proton antiporter  HNA is 11 | Sodium [cytosol] + H+ [extracellular space] -> H+ [cytosol] + Sodium [extracellular space] | several | - | WP_074228203.1 or WP_074229322.1 or WP_074231886.1 | -
NH4t: Ammonia reversible transport | Ammonium [extracellular space] <-> Ammonium [cytosol] | several | - | WP_074229689.1 (can also be spontaneous) | -
O2t: O2 transport  diffusion | O2 [extracellular space] <-> O2 [cytosol] | several | - | none (spontaneous) | -
PIt2r: Phosphate reversible transport via symport | H+ [extracellular space] + Phosphate [extracellular space] <-> H+ [cytosol] + Phosphate [cytosol] | several | - | WP_074229592.1 | -
PROt2r: L proline reversible transport via proton symport | H+ [extracellular space] + L-Proline [extracellular space] <-> H+ [cytosol] + L-Proline [cytosol] | several | - | WP_074228211.1 | -
PYDXNtr: Pyridoxine transport via diffusion | Pyridoxine [extracellular space] <-> Pyridoxine [cytosol] | several | - | - | -
SPMDt3: Spermidine transport out via proton antiport | Spermidine [cytosol] + H+ [extracellular space] -> H+ [cytosol] + Spermidine [extracellular space] | several | - | WP_074228195.1 | -
SUCCt2_2: Succinate transport via proton symport (2 H) | 2 H+ [extracellular space] + Succinate [extracellular space] -> 2 H+ [cytosol] + Succinate [cytosol] | several | - | WP_074230233.1 | -
SUCCt2r: Succinate transport via proton symport | H+ [extracellular space] + Succinate [extracellular space] <-> H+ [cytosol] + Succinate [cytosol] | several | - | WP_074228389.1 or WP_074229558.1 | -
THMt2: Thiamine transport in via proton symport | H+ [extracellular space] + Thiamin [extracellular space] -> H+ [cytosol] + Thiamin [cytosol] | several | - | - | -
UREAt: Urea transport via facilitate diffusion | Urea [extracellular space] <-> Urea [cytosol] | several | - | WP_084550691.1 | -
URIt2: Uridine transport in via proton symport | H+ [extracellular space] + Uridine [extracellular space] -> H+ [cytosol] + Uridine [cytosol] | several | - | WP_074229093.1 | -
XTSNt2: Xanthosine transport in via proton symport | H+ [extracellular space] + Xanthosine [extracellular space] <-> H+ [cytosol] + Xanthosine [cytosol] | several | - | WP_074229093.1 | -
ORNt: Ornithine transport via diffusion | Ornithine [extracellular space] <-> Ornithine [cytosol] | several | - | WP_074228187.1 | -
PTRCORNt7: Putrescine/ornithine antiporter | Ornithine [cytosol] + Putrescine [extracellular space] <-> Putrescine [cytosol] + Ornithine [extracellular space] | several | - | WP_074229069.1 | -